Gluconeogenesis in Dehalogenimonas alkenigignens

Class: Carbohydrate biosynthesis. Proteins placed by automatic annotation (unreviewed entries).

Member: fructose-bisphosphatase (EC 3.1.3.11); fructose-bisphosphate aldolase (EC 4.1.2.13). Genes: fbp (DEALK_12160, A0A0W0GIL0)
  beta-D-fructose 1,6-bisphosphate + H2O = beta-D-fructose 6-phosphate + phosphate [RHEA:11064]
  beta-D-fructose 1,6-bisphosphate = D-glyceraldehyde 3-phosphate + dihydroxyacetone phosphate [RHEA:14729]
Member: pyruvate, water dikinase (EC 2.7.9.2). Genes: DEALK_13950 (A0A0W0GJ11)
  pyruvate + ATP + H2O = phosphoenolpyruvate + AMP + phosphate + 2 H(+) [RHEA:11364]
Member: triose-phosphate isomerase (EC 5.3.1.1). Genes: tpiA (DEALK_14860, A0A0W0GJ97)
  D-glyceraldehyde 3-phosphate = dihydroxyacetone phosphate [RHEA:18585]
